L-aspartate biosynthesis

Organism: Setaria italica
Source: SetariaCyc table of 20230103 (computationally predicted pathway/genome database)

Reaction steps:
1. oxaloacetate + L-glutamate <=> L-aspartate + 2-oxoglutarate (EC 2.6.1.1; ASPAMINOTRANS-RXN)
   enzyme: aspartate transaminase, encoded by Seita.5G326000, Seita.5G396200, Seita.1G352200, Seita.1G023500, Seita.4G177400, Seita.3G231000

Genes (6): Seita.5G326000, Seita.5G396200, Seita.1G352200, Seita.1G023500, Seita.4G177400, Seita.3G231000

Identifier: ASPARTATESYN-PWY
Synonyms: L-aspartate biosynthesis and degradation
Pathway class: L-aspartate Biosynthesis
Part of: superpathway of L-isoleucine biosynthesis I; superpathway of L-threonine biosynthesis
Linked pathways: L-aspartate -> L-homoserine biosynthesis -> NAD de novo biosynthesis I (from aspartate) -> Amino Acid Biosynthesis -> phosphopantothenate biosynthesis I; oxaloacetate -> TCA cycle I (prokaryotic)
Evidence in the reference record: experimental

Summary (from the reference record of this pathway):
In addition to be a building block for protein synthesis, aspartate, along with glutamate, glutamine, and asparagine are used to transport nitrogen through out the plant, and they represent 70% total free amino acids in Arabidopsis. Nitrogen is first assimilated from the soil into glutamine and glutamate via glutamine synthetase and glutamate synthase, and later into aspartate and asparagine via aspartate aminotransferase and asparagine synthetase. There are six genes in Arabidopsis that encode aspartate aminotransferase, two for the cytosolic isoform (ASP2 and ASP4), two (ASP5 and AtAAT) for the chloroplast, one (ASP1) for mitochondrial, and one (ASP3) for peroxisomal. ASP2 encodes the major cytosolic isoform. It is responsible for synthesizing the bulk of aspartate in the light, which supplies the precursor for asparagine synthesis in the dark[PMID 12068109]. The chloroplast, mitochondrial and peroxisomal isoforms, along with malate dehydrogenase, are predicted to be involved in shuttling reducing powers (NADH) between subcellular compartments via the malate-aspartate shuttle[PMID 16623902].
